Organism: Manihot esculenta
Source: MapMan bin assignment (MapMan store resource 540)

Genes assigned to this bin (2):
- LOC110618556 (mRNA turnover protein 4 homolog)
- LOC110624067 (mRNA turnover protein 4 homolog)

MapMan bin: Protein biosynthesis > ribosome biogenesis > large ribosomal subunit (LSU) > LSU processome > pre-60S ribosomal subunit nuclear export > export factor (MRT4)
Identifier: 17.1.2.2.2.6
Parent bin: Protein biosynthesis > ribosome biogenesis > large ribosomal subunit (LSU) > LSU processome > pre-60S ribosomal subunit nuclear export
